A KEGG organism pathway
Organism: Pasteurellaceae bacterium NI1060 (Prokaryotes > Bacteria > other Gammaproteobacteria > unclassified Pasteurellaceae)
The steps and any description are KEGG's general ones. This genome's genes are matched to them by orthology.
Only part of this genome's gene assignments is listed here.

Reactions
* L-Tryptophan => Indole. L-Tryptophan + H2O <=> Indole + Pyruvate + Ammonia (R00673, EC 4.1.99.1). Catalysed by tryptophanase: AC062_1002.
* 3-Hydroxyanthranilate => Cinnavalininate. 2 3-Hydroxyanthranilate + 4 Oxygen <=> Cinnavalininate + 2 Superoxide + 2 Hydrogen peroxide + 2 H+ (R02670, EC 1.11.1.6). Catalysed by catalase: AC062_0194.
* Indole-3-acetaldehyde => Indole-3-acetate. Indole-3-acetaldehyde + NAD+ + H2O <=> Indole-3-acetate + NADH + H+ (R02678, EC 1.2.1.3). Catalysed by aldehyde dehydrogenase (NAD+): AC062_1681.
* 2-Oxoadipate => Glutaryl-CoA. 2-Oxoadipate + CoA + NAD+ <=> Glutaryl-CoA + CO2 + NADH + H+ (R01933, EC 1.2.1.-). Catalysed by dihydrolipoyl dehydrogenase: AC062_0198; 2-oxoglutarate dehydrogenase E2 component (dihydrolipoamide succinyltransferase): AC062_2421.
* Acetoacetyl-CoA => Acetyl-CoA. 2 Acetyl-CoA <=> CoA + Acetoacetyl-CoA (R00238, EC 2.3.1.9). Catalysed by acetyl-CoA C-acetyltransferase: AC062_1423.
* 5-Hydroxyindoleacetaldehyde => 5-Hydroxyindoleacetate. 5-Hydroxyindoleacetaldehyde + NAD+ + H2O <=> 5-Hydroxyindoleacetate + H+ + NADH (R04903, EC 1.2.1.3). Catalysed by aldehyde dehydrogenase (NAD+): AC062_1681.

Name of this pathway: Tryptophan metabolism - Pasteurellaceae bacterium NI1060
KEGG pathway pban00380
Class: Metabolism > Amino acid metabolism
